Organism: Lotus japonicus
Source: MapMan bin assignment (PLAZA 5.0)

Genes assigned to this bin (2):
- Lj3g0010287
- Lj3g0015727

MapMan bin: Vesicle trafficking > post-Golgi trafficking > target membrane fusion > membrane fusion complexes > Qb-type SNARE components > GOS-group component
Identifier: 22.3.5.1.2.3
Parent bin: Vesicle trafficking > post-Golgi trafficking > target membrane fusion > membrane fusion complexes > Qb-type SNARE components
